Organism: Chitinophaga ginsengisoli. Proteins placed by automatic annotation (unreviewed entries).

Member: tRNA (guanine(46)-N(7))-methyltransferase (EC 2.1.1.33). Genes: trmB (CLV42_101552, A0A2P8GP97)
  guanosine(46) in tRNA + S-adenosyl-L-methionine = N(7)-methylguanosine(46) in tRNA + S-adenosyl-L-homocysteine [RHEA:42708]

Pathway: N(7)-methylguanine-tRNA biosynthesis (trna modification) in Chitinophaga ginsengisoli.
